# Cell wall organisation > cell wall hydroxycinnamic acids > hydroxycinnamaldehyde dehydrogenase

Organism: Sequoiadendron giganteum
Source: MapMan bin assignment (PLAZA 5.0)

Genes assigned to this bin (3):
- SEGI_30753
- SEGI_33109
- SEGI_36932

Identifier: 21.5.1
Parent bin: Cell wall organisation > cell wall hydroxycinnamic acids
